Organism: Physcomitrium patens
Source: MapMan bin assignment (PLAZA 5.0)

NADH dehydrogenase complex (63):
LOC112282652, LOC112292476, LOC112286365, LOC112286268, LOC112291282, LOC112280853, LOC112285911, Pp3c16_220, LOC112293162, LOC112284098, LOC112276390, LOC112291882, LOC112284815, Pp3c21_8460, LOC112291042, LOC112292590, LOC112287421, LOC112285111, LOC112293842, Pp3c5_12290, LOC112272946, LOC112281950, Pp3c10_5690, LOC112282542, LOC112272942,
Pp3c9_26150, LOC112286554, Pp3c1_24730, LOC112291275, LOC112290975, LOC112289451, Pp3c12_12240, LOC112273980, LOC112295381, LOC112276106, Pp3c1_35920, LOC112278814, LOC112276645, Pp3c1_34110, LOC112280348, LOC141046195, LOC112292040, LOC112283487, LOC112296101, LOC112291129, Pp3c23_13320, LOC112284516, LOC112291441, LOC112280928, Pp3c2_9810,
LOC112289393, LOC112288274, LOC112279998, LOC112284315, LOC112277508, Pp3c16_5680, LOC112280576, LOC112288627, LOC112287327, LOC112293094, LOC112285385, LOC112292672, Pp3c10_5720

Alternative NAD(P)H dehydrogenase activities (9):
LOC112277043 LOC112293201 LOC112286133 LOC112276407 LOC112294572 LOC112287645 LOC112278271 LOC112291329 LOC112275620

Cytochrome c reductase complex (27):
LOC112293601, Pp3c19_20470, LOC112276141, LOC112277698, LOC112277179, Pp3c1_22660, Pp3c20_18360, LOC112284417, LOC112283252, LOC112288157, LOC112290603, LOC112284414, LOC112288288, LOC112277673, LOC112280315, LOC141046091, LOC112287703, LOC112286142, LOC112289007, Pp3c11_12620, Pp3c11_2590, LOC112285102, LOC112288855, Pp3c21_10960, LOC112280246,
LOC112280859, LOC112289440

Cytochrome c (7):
LOC112284250, LOC112280118, LOC112295825, LOC112274938, LOC112274849, LOC112291335, LOC112293748

Cytochrome c oxidase complex (19):
- LOC112296099 (uncharacterized LOC112296099)
- Pp3c4_26460
- LOC112282306 (cytochrome c oxidase subunit 6a, mitochondrial)
- LOC112296098 (putative cytochrome c oxidase subunit 5b-like)
- LOC141045771 (putative cytochrome c oxidase subunit 5C-1)
- LOC112282108 (cytochrome c oxidase assembly factor HCC1)
- LOC112290719 (cytochrome c oxidase subunit 6a, mitochondrial)
- LOC112288192 (mitochondrial inner membrane protein OXA1)
- LOC112282365 (surfeit locus protein 1)
- LOC112274685 (putative cytochrome c oxidase subunit 5b-like)
- LOC112292207 (cytochrome c oxidase copper chaperone 1)
- LOC112291474 (uncharacterized LOC112291474)
- LOC112282419 (uncharacterized LOC112282419)
- LOC112276990 (cytochrome c oxidase subunit 6b-1)
- LOC112293178 (cytochrome c oxidase assembly protein COX11, mitochondrial)
- LOC112285177 (heme A synthase COX15)
- LOC112281198 (cytochrome c oxidase subunit 6b-2)
- LOC141046264 (putative cytochrome c oxidase subunit 5C-1)
- LOC112283322 (cytochrome c oxidase subunit 6a, mitochondrial)

ATP synthase complex (26):
LOC112272664, LOC112272675, LOC112274135, LOC112274219, LOC112274244, LOC112274432, LOC112276530, LOC112277994, LOC112281915, LOC112283598, LOC112283663, LOC112285175, LOC112288424, LOC112290950, LOC112294902, LOC112295091, LOC112295391, Pp3c12_2550, Pp3c13_11630, Pp3c1_10140, Pp3c1_17350, Pp3c20_2830, Pp3c20_2850, Pp3c3_1740, Pp3c5_26340,
Pp3c5_26350

MapMan bin: Cellular respiration > oxidative phosphorylation
Identifier: 2.4
Parent bin: Cellular respiration
Child terms with annotated genes: Cellular respiration > oxidative phosphorylation > NADH dehydrogenase complex (63); Cellular respiration > oxidative phosphorylation > alternative NAD(P)H dehydrogenase activities (9); Cellular respiration > oxidative phosphorylation > cytochrome c reductase complex (27); Cellular respiration > oxidative phosphorylation > cytochrome c (7); Cellular respiration > oxidative phosphorylation > cytochrome c oxidase complex (19); Cellular respiration > oxidative phosphorylation > ATP synthase complex (26)
